A KEGG organism pathway
Organism: Jeotgalibaca ciconiae (Prokaryotes > Bacteria > Bacilli > Jeotgalibaca)
Projected from a reference pathway through KEGG orthologs, so not all of it need apply to this organism.

Reactions
- L-Glutamate => gamma-L-Glutamyl-L-cysteine. ATP + L-Glutamate + L-Cysteine <=> ADP + Orthophosphate + gamma-L-Glutamyl-L-cysteine (R00894, EC 6.3.2.2). Catalysed by glutamate---cysteine ligase / glutathione synthase: gshB (EJN90_11095).
- gamma-L-Glutamyl-L-cysteine => Glutathione. ATP + gamma-L-Glutamyl-L-cysteine + Glycine <=> ADP + Orthophosphate + Glutathione (R00497, EC 6.3.2.3). Catalysed by glutamate---cysteine ligase / glutathione synthase: gshB.
- NADPH + Glutathione disulfide => NADP+ + Glutathione. 2 Glutathione + NADP+ <=> Glutathione disulfide + NADPH + H+ (R00115, EC 1.8.1.7). Catalysed by glutathione reductase (NADPH): EJN90_00770, EJN90_01005.
- Glutathione => Glutathione disulfide. Hydrogen peroxide + 2 Glutathione <=> Glutathione disulfide + 2 H2O (R00274, EC 1.11.1.9). Catalysed by glutathione peroxidase: EJN90_07145.
- NADP+ => NADPH. Isocitrate + NADP+ <=> 2-Oxoglutarate + CO2 + NADPH + H+ (R00267, EC 1.1.1.42). Catalysed by isocitrate dehydrogenase: EJN90_00380.
- NADP+ => NADPH. 6-Phospho-D-gluconate + NADP+ <=> D-Ribulose 5-phosphate + CO2 + NADPH + H+ (R01528, EC 1.1.1.44). Catalysed by 6-phosphogluconate dehydrogenase: gndA (EJN90_11770).
- NADP+ => NADPH. beta-D-Glucose 6-phosphate + NADP+ <=> D-Glucono-1,5-lactone 6-phosphate + NADPH + H+ (R02736, EC 1.1.1.363, 1.1.1.49). Catalysed by glucose-6-phosphate 1-dehydrogenase: EJN90_11700.

This pathway is Glutathione metabolism - Jeotgalibaca ciconiae.
KEGG pathway jeh00480
Class: Metabolism > Metabolism of other amino acids
